Organism: Arcicella rosea. Proteins placed by automatic annotation (unreviewed entries).

Sub-pathway: GDP-L-fucose from GDP-alpha-D-mannose
Step 2 of 2: GDP-L-fucose synthase (EC 1.1.1.271). Genes: fcl (HNP25_000905, A0A841EGI4)
  GDP-beta-L-fucose + NADP(+) = GDP-4-dehydro-alpha-D-rhamnose + NADPH + H(+) [RHEA:18885]

Pathway: GDP-L-fucose biosynthesis via de novo pathway (nucleotide-sugar biosynthesis) in Arcicella rosea.
